Tyrosine metabolism in Blautia hydrogenotrophica ERR1022315
Subsystem of AGORA2 Blautia hydrogenotrophica ERR1022315, a genome-scale metabolic model of Blautia hydrogenotrophica ERR1022315, version 2.01. It holds 5 reactions and 19 genes.

1. Arogenate dehydrogenase (NAD+) (L_AROND), EC 1.3.1.43
   L-Arogenate + NAD+ ⇌ CO2 + NADH + L-tyrosine  (cytosol)
   Genes: ERR1022315.contigs.RAST.CDS.2849

2. Arogenate dehydrogenase (NADP+) (L_ARONR), EC 1.3.1.78
   L-Arogenate + NADP+ ⇌ CO2 + NADPH + L-tyrosine  (cytosol)
   Genes: ERR1022315.contigs.RAST.CDS.2849

3. Tyrosine Transaminase (TYRTA), EC 2.6.1.1, 2.6.1.5, 2.6.1.57, 2.6.1.9
   2-Oxoglutarate + L-tyrosine ⇌ 3-(4-hydroxyphenyl)pyruvate + L-glutamate  (cytosol)
   Genes: (ERR1022315.contigs.RAST.CDS.2733 or ERR1022315.contigs.RAST.CDS.2913 or ERR1022315.contigs.RAST.CDS.3251 or ERR1022315.contigs.RAST.CDS.456 or ERR1022315.contigs.RAST.CDS.930 or ERR1022315.contigs.RAST.CDS.1539 or ERR1022315.contigs.RAST.CDS.3011 or ERR1022315.contigs.RAST.CDS.3326 or ERR1022315.contigs.RAST.CDS.2857 or ERR1022315.contigs.RAST.CDS.1729 or ERR1022315.contigs.RAST.CDS.1951 or ERR1022315.contigs.RAST.CDS.971 or ERR1022315.contigs.RAST.CDS.287 or ERR1022315.contigs.RAST.CDS.1205) or (ERR1022315.contigs.RAST.CDS.2733 or ERR1022315.contigs.RAST.CDS.1951 or ERR1022315.contigs.RAST.CDS.930) or ((ERR1022315.contigs.RAST.CDS.995 or ERR1022315.contigs.RAST.CDS.1867 or ERR1022315.contigs.RAST.CDS.2243) and ERR1022315.contigs.RAST.CDS.1867)

4. prephenate dehydrogenase (PPND), EC 1.3.1.12
   NAD+ + Prephenate → 3-(4-hydroxyphenyl)pyruvate + CO2 + NADH  (cytosol)
   Genes: ERR1022315.contigs.RAST.CDS.704

5. PrephenateNADP+ oxidoreductase(decarboxylating) (PPND2), EC 1.3.1.13
   NADP+ + Prephenate → 3-(4-hydroxyphenyl)pyruvate + CO2 + NADPH  (cytosol)
   Genes: ERR1022315.contigs.RAST.CDS.704